2-deoxy-D-ribose 1-phosphate degradation in Nesterenkonia xinjiangensis

Class: Carbohydrate degradation. Proteins placed by automatic annotation (unreviewed entries).

Sub-pathway: D-glyceraldehyde 3-phosphate and acetaldehyde from 2-deoxy-alpha-D-ribose 1-phosphate
Step 2 of 2: deoxyribose-phosphate aldolase (EC 4.1.2.4). Genes: deoC (HNR09_000308, A0A7Z0KAR8)
  2-deoxy-D-ribose 5-phosphate = D-glyceraldehyde 3-phosphate + acetaldehyde [RHEA:12821]
